UMP biosynthesis via salvage pathway in Arachis duranensis

Class: Pyrimidine metabolism. Proteins placed by automatic annotation (unreviewed entries).

Sub-pathway: UMP from uridine
Step 1 of 1: uridine/cytidine kinase (EC 2.7.1.48). Genes: LOC107459048 (A0A6P4BXL3), LOC107489715 (A0A6P4DEZ8), LOC107494792 (A0A6P4DUS7)
  uridine + ATP = UMP + ADP + H(+) [RHEA:16825]
  cytidine + ATP = CMP + ADP + H(+) [RHEA:24674]
Step 1 of 1: uridine/cytidine kinase (EC 2.7.1.48). Genes: LOC107496192 (A0A6P4DYN7), LOC107494792 (A0A6P5M8N5)
  cytidine + ATP = CMP + ADP + H(+) [RHEA:24674]
  uridine + ATP = UMP + ADP + H(+) [RHEA:16825]

Not placed at a step:
Other members. Genes: LOC107475036 (A0A6P4CEN0)
